Threonine biosynthesis in Pseudidiomarina andamanensis W-5T

Genome GCF_009734345.1 (Gammaproteobacteria); 1 of 3 orthologous groups present.

- SrkA, Homoserine kinase (COG2334; EC 2.7.1.39): D3795_RS08450 (WP_156267877.1, 332 aa)
  L-homoserine + ATP = O-phospho-L-homoserine + ADP + H(+)
Not found in this genome: ThrB (COG0083), ThrC (COG0498)
